Organism: Callithrix jacchus

Receptors in cell-cell communication lists:
FGFR1: listed by ConnectomeDB2025; inferred from the human pair; PMID 35624341
KDR: listed by ConnectomeDB2025; inferred from the human pair; PMID 20660291, 25810250, 27174917, 27894090

Ligand: GREM1